Set: KEGG_PROTEIN_KINASE_C_SUBSTRATE_80K-H
Species: Populus trichocarpa
Database: PlantGSEA
Description: protein kinase C substrate 80K-H

Genes (1):
Potri.003G223000
